A KEGG organism pathway
Organism: Mucilaginibacter gossypii (Prokaryotes > Bacteria > Bacteroidota > Mucilaginibacter)
Genes are placed on KEGG's reference pathway by orthology. The organism may not use every step.

## Genes
  DIU38_013320: long-chain fatty acid--CoA ligase [K01897; EC 6.2.1.3]
  DIU38_015385: long-chain fatty acid--CoA ligase [K01897; EC 6.2.1.3]
  DIU38_000640: NADP-dependent isocitrate dehydrogenase [K00031; EC 1.1.1.42]
  DIU38_004980: hydroxymethylglutaryl-CoA lyase [K01640; EC 4.1.3.4]
  DIU38_022260: superoxide dismutase [K04564; EC 1.15.1.1]

This pathway is Peroxisome - Mucilaginibacter gossypii.
KEGG pathway mgos04146
Class: Cellular Processes > Transport and catabolism
